beta-Lactam resistance - Tepidimonas taiwanensis
KEGG pathway ttw01501
Organism: Tepidimonas taiwanensis (Prokaryotes > Bacteria > Betaproteobacteria > Tepidimonas)
Genes are placed on KEGG's reference pathway by orthology. The organism may not use every step.
Class: Human Diseases > Drug resistance: antimicrobial

Interactions and regulation (reference wiring, genes placed by orthology)
beta-Lactam antibiotics inhibits LCC91_10235 [mrcA], mrdA, LCC91_10855 [ftsI] and the complex of LCC91_01345 [acrB]/LCC91_03805 [acrB] + LCC91_01340 [acrA]/LCC91_03800 [acrA]/LCC91_06900 [acrA] + LCC91_07085 [tolC]/LCC91_01350 [oprM].
beta-Lactam antibiotics indirectly activates LCC91_11030 [ampG].
LCC91_11030 [ampG] indirectly activates nagZ.

Genes
LCC91_11030: permease [K08218]
nagZ (LCC91_09760): beta-N-acetylhexosaminidase [K01207; EC 3.2.1.52]
LCC91_01340: efflux RND transporter periplasmic adaptor subunit [K03585]
LCC91_03800: efflux RND transporter periplasmic adaptor subunit [K03585]
LCC91_06900: efflux RND transporter periplasmic adaptor subunit [K03585]
LCC91_01345: multidrug efflux RND transporter permease subunit [K18138]
LCC91_03805: efflux RND transporter permease subunit [K18138]
LCC91_01350: efflux transporter outer membrane subunit [K18139]
LCC91_07085: TolC family outer membrane protein [K12340]
LCC91_10235: penicillin-binding protein 1A [K05366; EC 2.4.99.28, 3.4.16.4]
mrdA (LCC91_01380): penicillin-binding protein 2 [K05515; EC 3.4.16.4]
LCC91_10855: penicillin-binding protein 2 [K03587; EC 3.4.16.4]
